Neuroactive ligand signaling - Bubalus bubalis (water buffalo)
KEGG pathway bbub04082
Organism: Bubalus bubalis (water buffalo) (Eukaryotes > Animals > Mammals > Artiodactyla)
Projected from a reference pathway through KEGG orthologs, so not all of it need apply to this organism.
Class: Environmental Information Processing > Signaling molecules and interaction

## Interactions and regulation (reference wiring, genes placed by orthology)
  L-Glutamate is linked to GRM1/GRM5, GRM2 group (GRM2, GRM3, GRM4, GRM6, GRM7, GRM8), GRIN3A group (GRIN3A, GRIN3B, GRIN1, GRIN2A, GRIN2B, GRIN2C, GRIN2D), GRIA1 group (GRIA1, GRIA2, GRIA3, GRIA4), GRIK1 group (GRIK1, GRIK2, GRIK3, GRIK4, GRIK5) and SLC1A1 group (SLC1A1, SLC1A2, SLC1A3, SLC1A6, SLC1A7) (relation type not given).
  GRM1/GRM5 activates 102409250 [GNAQ] and GNAS/112577614 [GNAS].
  102409250 [GNAQ] activates PLCB2 group (PLCB2, PLCB1, PLCB4, PLCB3).
  PLCB2 group is linked to PRKCA/PRKCB/PRKCG via Diacylglycerol.
  GNAS/112577614 [GNAS] activates ADCY1 group (ADCY1, ADCY2, ADCY3, ADCY5, ADCY6, ADCY7, ADCY8, ADCY9, ADCY4).
  ADCY1 group is linked to PRKACA/PRKACB via 3',5'-Cyclic AMP.
  GRM2 group activates GNB5 group (GNB5, GNAI1, GNAI3, GNAI2, GNAO1, GNB1, GNB2, GNB3, GNG3, GNG4, GNG5, GNG7, GNG10, GNG11, GNGT1, GNGT2, GNG13, GNG2, GNG14, GNG12, GNB4, GNG8, 102402000 [GNG5], 102406523 [GNG5]).
  GNB5 group inhibits ADCY2 group (ADCY1, ADCY2, ADCY3, ADCY5, ADCY6, ADCY7, ADCY8, ADCY9, ADCY4, GABRR3, GABRR1, GABRR2).
  Calcium cation/Sodium cation is linked to GRIN3A group (relation type not given).
  Sodium cation is linked to GRIA1 group (relation type not given).
  L-Adrenaline/L-Noradrenaline is linked to ADRA1D/ADRA1B/ADRA1A, ADRB1/ADRB2, ADRA2A/ADRA2B/ADRA2C and SLC6A2 (relation type not given).
  ADRA1D/ADRA1B/ADRA1A activates GNA11/102409250 [GNAQ].
  GNA11/102409250 [GNAQ] activates PLCB2 group.
  ADRA2A/ADRA2B/ADRA2C activates GNB5 group.
  GNB5 group inhibits ADCY1 group.
  ADRB1/ADRB2 activates GNAS/112577614 [GNAS].
  L-Adrenaline/L-Noradrenaline is linked to SLC18A2/SLC18A1 (relation type not given).
  Sodium cation/Calcium cation is linked to GRIK1 group (relation type not given).
  L-Glutamate is linked to SLC17A8/SLC17A7/SLC17A6 (relation type not given).
  Histamine is linked to HRH1, HRH2 and HRH3 (relation type not given).
  HRH3 activates GNB5 group.
  HRH2 activates GNAS/112577614 [GNAS].
  HRH1 activates GNA11/102409250 [GNAQ].
  Histamine is linked to SLC18A2/SLC18A1 (relation type not given).
  4-Aminobutanoate is linked to GABBR1/GABBR2, GABRR3 group (GABRR3, GABRR1, GABRR2, GABRA2, GABRA4, GABRA3, GABRA6, GABRA5, GABRA1, GABRB3, GABRB1, GABRB2, GABRD, GABRE, GABRG1, GABRG3, GABRG2, GABRP, GABRQ) and SLC6A1 group (SLC6A1, SLC6A11, SLC6A12, SLC6A13) (relation type not given).
  GABBR1/GABBR2 activates GNB5 group.
  Glycine is linked to GLRA1/GLRB/GLRA3 and SLC6A5/SLC6A9/102405614 [SLC6A5_9] (relation type not given).
  Cl- is linked to GLRA1/GLRB/GLRA3 (relation type not given).
  4-Aminobutanoate is linked to SLC32A1 (relation type not given).
  ATP/ADP/UTP is linked to P2RY1 group (P2RY1, P2RY2, P2RY4, P2RY6, P2RY11) (relation type not given).
  P2RY1 group activates GNA11/102409250 [GNAQ].
  ATP is linked to P2RY11 (relation type not given).
  P2RY11 activates GNAS/112577614 [GNAS].
  Acetylcholine is linked to CHRM1/CHRM3/CHRM5, CHRM2/CHRM4 and CHRNA3 group (CHRNA3, CHRNA4, CHRNA7, CHRNB2, CHRNB4, CHRNA6) (relation type not given).
  CHRM2/CHRM4 activates GNB5 group.
  CHRM1/CHRM3/CHRM5 activates GNA11/102409250 [GNAQ].
  Glycine is linked to SLC32A1 (relation type not given).
  ADP/UDP-glucose is linked to P2RY13/P2RY12/P2RY14 (relation type not given).
  P2RY13/P2RY12/P2RY14 activates GNB5 group.
  ATP is linked to P2RX2 group (P2RX2, P2RX1, P2RX3, P2RX4, P2RX5, P2RX6) (relation type not given).
  ATP is linked to ADORA1 (relation type not given).
  ADORA1 activates GNAS/112577614 [GNAS].
  Adenosine is linked to ADORA2A/ADORA2B (relation type not given).
  ADORA2A/ADORA2B activates GNB5 group.
  Sodium cation/Calcium cation is linked to P2RX2 group (relation type not given).
  ACHE is linked to CHAT via Choline.
  CHAT is linked to SLC18A3 via Acetylcholine.
  Sodium cation/Calcium cation is linked to CHRNA3 group (relation type not given).
  POMC activates MC3R/MC4R.
  MC3R/MC4R activates GNAS/112577614 [GNAS].
  ATP is linked to SLC17A9 (relation type not given).
  Dopamine is linked to DRD1, DRD5, DRD2/DRD3 and SLC6A3 (relation type not given).
  DRD1 activates 102409250 [GNAQ].
  DRD2/DRD3 activates GNB5 group.
  GNB5 group inhibits ADCY5.
  DRD5 activates GNAL/GNAS/112577614 [GNAS].
  GNAL/GNAS/112577614 [GNAS] activates ADCY5.
  ADCY5 is linked to PRKACA/PRKACB via 3',5'-Cyclic AMP.
  Dopamine is linked to SLC18A2/SLC18A1 (relation type not given).
  AGRP inhibits MC3R/MC4R.
  POMC activates OGFRL1 group (OGFRL1, OGFR, OPRD1, OPRK1, OPRL1, OPRM1).
  OGFRL1 group activates GNB5 group.
  PDYN activates OGFRL1 group.
  PENK activates OGFRL1 group.
  PNOC activates OGFRL1 group.
  TAC4/TAC1 activates TACR1.
  TACR1 activates GNA11/102409250 [GNAQ].
  Serotonin is linked to HTR2A/HTR2B/HTR2C, HTR4/HTR6/HTR7, HTR1B group (HTR1B, HTR1D, HTR1F, HTR1A, HTR1E, HTR5A, 102399053 [HTR5]), HTR3B/102398799 [HTR3]/102399117 [HTR3] and SLC6A4 (relation type not given).
  HTR1B group activates GNB5 group.
  HTR4/HTR6/HTR7 activates GNAS/112577614 [GNAS].
  HTR2A/HTR2B/HTR2C activates GNA11/102409250 [GNAQ].
  TAC1 activates TACR2.
  TACR2 activates GNA11/102409250 [GNAQ].
  TAC3 activates TACR3.
  TACR3 activates GNA11/102409250 [GNAQ].
  Sodium cation is linked to HTR3B/102398799 [HTR3]/102399117 [HTR3] (relation type not given).
  Serotonin is linked to SLC18A2/SLC18A1 (relation type not given).

## Genes
  CHAT (102401542): choline O-acetyltransferase [K00623; EC 2.3.1.6]
  ACHE (102394935): acetylcholinesterase isoform X6 [K01049; EC 3.1.1.7]
  PRKCA (102415611): protein kinase C alpha type isoform X4 [K02677; EC 2.7.11.13]
  CHRM1 (102412288): muscarinic acetylcholine receptor M1 [K04129]
  CHRM2 (102412001): muscarinic acetylcholine receptor M2 [K04130]
  CHRM3 (102400238): muscarinic acetylcholine receptor M3 isoform X1 [K04131]
  CHRM4 (102408993): muscarinic acetylcholine receptor M4 [K04132]
  CHRM5 (102392076): muscarinic acetylcholine receptor M5 [K04133]
  ADRA1A (102415123): alpha-1A adrenergic receptor isoform X1 [K04135]
  ADRA1B (102390500): alpha-1B adrenergic receptor [K04136]
  ADRA1D (102413218): alpha-1D adrenergic receptor [K04137]
  ADRA2A (102415282): alpha-2A adrenergic receptor [K04138]
  ADRA2B (102399133): alpha-2B adrenergic receptor [K04139]
  ADRA2C (102391525): alpha-2C adrenergic receptor [K04140]
  ADRB1 (102399704): beta-1 adrenergic receptor [K04141]
  ADRB2 (102394435): beta-2 adrenergic receptor [K04142]
  DRD1 (102399173): D(1A) dopamine receptor [K04144]
  DRD2 (102395376): D(2) dopamine receptor [K04145]
  DRD3 (102413222): D(3) dopamine receptor [K04146]
  HRH1 (102404937): histamine H1 receptor [K04149]
  HRH2 (102400150): histamine H2 receptor [K04150]
  HRH3 (102411577): histamine H3 receptor isoform X2 [K04151]
  HTR1B (102393572): 5-hydroxytryptamine receptor 1B [K04153]
  HTR1D (102398583): 5-hydroxytryptamine receptor 1D [K04153]
  HTR1F (102399124): 5-hydroxytryptamine receptor 1F [K04153]
  HTR1A (102408249): 5-hydroxytryptamine receptor 1A [K04153]
  HTR1E (123464609): 5-hydroxytryptamine receptor 1E [K04153]
  HTR2A (102395490): 5-hydroxytryptamine receptor 2A isoform X1 [K04157]
  HTR2B (102396941): 5-hydroxytryptamine receptor 2B [K04157]
  HTR2C (102406013): 5-hydroxytryptamine receptor 2C [K04157]
  HTR4 (102390615): 5-hydroxytryptamine receptor 4 isoform X2 [K04160]
  102399053: 5-hydroxytryptamine receptor 5B [K04161]
  HTR5A (102410150): 5-hydroxytryptamine receptor 5A [K04161]
  HTR6 (102403812): 5-hydroxytryptamine receptor 6 [K04162]
  HTR7 (102398779): 5-hydroxytryptamine receptor 7 isoform X1 [K04163]
  MC3R (102394951): melanocortin receptor 3 [K04201]
  MC4R (102415955): melanocortin receptor 4 isoform X1 [K04202]
  OPRD1 (102404573): delta-type opioid receptor [K04213]
  OPRK1 (102410189): kappa-type opioid receptor [K04214]
  OPRM1 (102390735): mu-type opioid receptor [K04215]
  OPRL1 (102401128): nociceptin receptor isoform X4 [K04216]
  TACR1 (102413192): substance-P receptor [K04222]
  TACR2 (102405085): substance-K receptor [K04223]
  TACR3 (102402402): neuromedin-K receptor [K04224]
  ADORA1 (102399744): adenosine receptor A1 isoform X1 [K04265]
  ADORA2A (102408025): LOW QUALITY PROTEIN: adenosine receptor A2a [K04266]
  ADORA2B (102406905): adenosine receptor A2b [K04267]
  P2RY2 (102411867): P2Y purinoceptor 2 [K04269]
  P2RY1 (102397800): P2Y purinoceptor 1 [K04270]
  P2RY4 (102392606): P2Y purinoceptor 4 [K04271]
  P2RY6 (102410860): P2Y purinoceptor 6 [K04272]
  P2RY12 (102409448): P2Y purinoceptor 12 [K04298]
  P2RY14 (102406420): P2Y purinoceptor 14 [K04299]
  PRKACA (102392366): cAMP-dependent protein kinase catalytic subunit alpha isoform X1 [K04345; EC 2.7.11.11]
  PRKACB (102413383): cAMP-dependent protein kinase catalytic subunit beta isoform X4 [K04345; EC 2.7.11.11]
  GNG14 (102396193): LOW QUALITY PROTEIN: putative guanine nucleotide-binding protein G(I)/G(S)/G(O) subunit gamma-14 [K04347]
  GNG12 (102402691): guanine nucleotide-binding protein G(I)/G(S)/G(O) subunit gamma-12 isoform X1 [K04347]
  GNAO1 (102394976): guanine nucleotide-binding protein G(o) subunit alpha isoform X2 [K04534]
  GNB1 (102406849): guanine nucleotide-binding protein G(I)/G(S)/G(T) subunit beta-1 [K04536]
  GNB2 (102399170): guanine nucleotide-binding protein G(I)/G(S)/G(T) subunit beta-2 [K04537]
  GNB4 (102399967): guanine nucleotide-binding protein subunit beta-4 [K04538]
  GNB5 (102400794): guanine nucleotide-binding protein subunit beta-5 [K04539]
  GNG3 (102393962): guanine nucleotide-binding protein G(I)/G(S)/G(O) subunit gamma-3 [K04540]
  GNG4 (102405602): guanine nucleotide-binding protein G(I)/G(S)/G(O) subunit gamma-4 isoform X2 [K04541]
  102402000: guanine nucleotide-binding protein G(I)/G(S)/G(O) subunit gamma-5-like [K04542]
  102406523: guanine nucleotide-binding protein G(I)/G(S)/G(O) subunit gamma-5-like [K04542]
  GNG5 (102411670): guanine nucleotide-binding protein G(I)/G(S)/G(O) subunit gamma-5 [K04542]
  GNG7 (102410454): guanine nucleotide-binding protein G(I)/G(S)/G(O) subunit gamma-7 [K04543]
  GNG8 (112580329): guanine nucleotide-binding protein G(I)/G(S)/G(O) subunit gamma-8 [K04544]
  GNG10 (102403796): guanine nucleotide-binding protein G(I)/G(S)/G(O) subunit gamma-10 [K04545]
  GNG11 (102401812): guanine nucleotide-binding protein G(I)/G(S)/G(O) subunit gamma-11 [K04546]
  GNG13 (102408374): guanine nucleotide-binding protein G(I)/G(S)/G(O) subunit gamma-13 isoform X1 [K04547]
  GNGT1 (102402143): guanine nucleotide-binding protein G(T) subunit gamma-T1 isoform X1 [K04548]
  GNGT2 (102409522): guanine nucleotide-binding protein G(I)/G(S)/G(O) subunit gamma-T2 [K04549]
  GRM1 (102414394): metabotropic glutamate receptor 1 [K04603]
  GRM5 (102399934): metabotropic glutamate receptor 5 [K04604]
  GRM2 (102403917): metabotropic glutamate receptor 2 [K04605]
  GRM3 (102411939): metabotropic glutamate receptor 3 isoform X1 [K04606]
  GRM4 (102408378): metabotropic glutamate receptor 4 [K04607]
  GRM6 (102390022): metabotropic glutamate receptor 6 isoform X1 [K04608]
  GRM7 (102392574): metabotropic glutamate receptor 7 isoform X3 [K04609]
  GRM8 (102408639): metabotropic glutamate receptor 8 isoform X2 [K04610]
  GABBR1 (102393080): gamma-aminobutyric acid type B receptor subunit 1 isoform X3 [K04615]
  GABBR2 (102399037): gamma-aminobutyric acid type B receptor subunit 2 isoform X1 [K04615]
  GNAI1 (102401306): guanine nucleotide-binding protein G(I) subunit alpha-1 [K04630]
  GNAI3 (102409247): guanine nucleotide-binding protein G(I) subunit alpha-3 [K04630]
  GNAI2 (102413668): guanine nucleotide-binding protein G(I) subunit alpha-2 [K04630]
  GNAS (102408597): guanine nucleotide-binding protein G(s) subunit alpha isoforms XLas isoform X1 [K04632]
  112577614: neuroendocrine secretory protein 55 [K04632]
  GNAL (102394701): guanine nucleotide-binding protein G(olf) subunit alpha isoform X1 [K04633]
  102409250: guanine nucleotide-binding protein G(q) subunit alpha [K04634]
  GNA11 (102391819): guanine nucleotide-binding protein subunit alpha-11 [K04635]
  CHRNA3 (102394595): neuronal acetylcholine receptor subunit alpha-3 isoform X3 [K04805]
  CHRNA4 (102388900): neuronal acetylcholine receptor subunit alpha-4 [K04806]
  CHRNA6 (102401597): neuronal acetylcholine receptor subunit alpha-6 isoform X1 [K04808]
  CHRNA7 (102397911): neuronal acetylcholine receptor subunit alpha-7 isoform X1 [K04809]
  CHRNB2 (102393831): neuronal acetylcholine receptor subunit beta-2 [K04813]
  CHRNB4 (102395233): neuronal acetylcholine receptor subunit beta-4 [K04815]
  HTR3B (102396988): 5-hydroxytryptamine receptor 3B [K04819]
  102398799: 5-hydroxytryptamine receptor 3C [K04819]
  102399117: 5-hydroxytryptamine receptor 3E isoform X2 [K04819]
  SLC6A1 (102405939): sodium- and chloride-dependent GABA transporter 1 [K05034]
  SLC6A2 (102400089): sodium-dependent noradrenaline transporter isoform X2 [K05035]
  SLC6A3 (102401631): LOW QUALITY PROTEIN: sodium-dependent dopamine transporter [K05036]
  SLC6A4 (102404313): sodium-dependent serotonin transporter [K05037]
  SLC6A5 (102403285): sodium- and chloride-dependent glycine transporter 2 isoform X1 [K05038]
  102405614: solute carrier family 6 (neurotransmitter transporter, glycine) member 5/9 [K05038]
  SLC6A9 (102408999): LOW QUALITY PROTEIN: sodium- and chloride-dependent glycine transporter 1 [K05038]
  SLC6A11 (102406251): sodium- and chloride-dependent GABA transporter 3 [K05044]
  SLC6A12 (102391601): sodium- and chloride-dependent betaine transporter isoform X1 [K05045]
  SLC6A13 (102392381): sodium- and chloride-dependent GABA transporter 2 isoform X2 [K05046]
  GABRA2 (102392727): gamma-aminobutyric acid receptor subunit alpha-2 isoform X2 [K05175]
  GABRA4 (102396122): gamma-aminobutyric acid receptor subunit alpha-4 isoform X2 [K05175]
  GABRA3 (102396787): gamma-aminobutyric acid receptor subunit alpha-3 isoform X1 [K05175]
  GABRA6 (102409504): gamma-aminobutyric acid receptor subunit alpha-6 [K05175]
  GABRA5 (102414484): gamma-aminobutyric acid receptor subunit alpha-5 [K05175]
  GABRA1 (102415916): gamma-aminobutyric acid receptor subunit alpha-1 [K05175]
  GABRB3 (102390756): gamma-aminobutyric acid receptor subunit beta-3 isoform X2 [K05181]
  GABRB1 (102397035): gamma-aminobutyric acid receptor subunit beta-1 [K05181]
  GABRB2 (102409183): gamma-aminobutyric acid receptor subunit beta-2 isoform X1 [K05181]
  GABRD (102403701): gamma-aminobutyric acid receptor subunit delta isoform X1 [K05184]
  GABRE (102397093): gamma-aminobutyric acid receptor subunit epsilon [K05185]
  GABRG1 (102392187): gamma-aminobutyric acid receptor subunit gamma-1 isoform X1 [K05186]
  GABRG3 (102393231): gamma-aminobutyric acid receptor subunit gamma-3 [K05186]
  GABRG2 (102415150): gamma-aminobutyric acid receptor subunit gamma-2 isoform X2 [K05186]
  GABRP (102392612): gamma-aminobutyric acid receptor subunit pi isoform X1 [K05189]
  GABRR3 (102397385): gamma-aminobutyric acid receptor subunit rho-3 [K05190]
  GABRR1 (102410594): gamma-aminobutyric acid receptor subunit rho-1 [K05190]
  GABRR2 (102410932): gamma-aminobutyric acid receptor subunit rho-2 isoform X1 [K05190]
  GABRQ (102396478): gamma-aminobutyric acid receptor subunit theta [K05192]
  GLRA1 (102398235): glycine receptor subunit alpha-1 [K05193]
  GLRA3 (102410406): glycine receptor subunit alpha-3 isoform X4 [K05195]
  GLRB (102392313): glycine receptor subunit beta isoform X1 [K05196]
  GRIA1 (102406405): glutamate receptor 1 isoform X3 [K05197]
  GRIA2 (102391738): glutamate receptor 2 isoform X4 [K05198]
  GRIA3 (102399596): glutamate receptor 3 isoform X2 [K05199]
  GRIA4 (102409370): glutamate receptor 4 isoform X1 [K05200]
  GRIK1 (102392401): glutamate receptor ionotropic, kainate 1 isoform X1 [K05201]
  GRIK2 (102404121): glutamate receptor ionotropic, kainate 2 isoform X1 [K05202]
  GRIK3 (102409390): glutamate receptor ionotropic, kainate 3 [K05203]
  GRIK4 (102399606): glutamate receptor ionotropic, kainate 4 [K05204]
  GRIK5 (102398826): glutamate receptor ionotropic, kainate 5 isoform X3 [K05205]
  GRIN1 (102403040): glutamate receptor ionotropic, NMDA 1 isoform X4 [K05208]
  GRIN2A (102409649): glutamate receptor ionotropic, NMDA 2A [K05209]
  GRIN2B (102412577): glutamate receptor ionotropic, NMDA 2B [K05210]
  GRIN2C (102395890): glutamate receptor ionotropic, NMDA 2C [K05211]
  GRIN2D (102389891): glutamate receptor ionotropic, NMDA 2D [K05212]
  GRIN3A (102404799): glutamate receptor ionotropic, NMDA 3A [K05213]
  GRIN3B (102400931): glutamate receptor ionotropic, NMDA 3B [K05214]
  P2RX1 (102401938): P2X purinoceptor 1 [K05215]
  P2RX2 (102404943): P2X purinoceptor 2 isoform X1 [K05216]
  P2RX3 (102393718): P2X purinoceptor 3 [K05217]
  P2RX4 (102396626): P2X purinoceptor 4 [K05218]
  P2RX5 (102399232): P2X purinoceptor 5 isoform X4 [K05219]
  P2RX6 (102413720): P2X purinoceptor 6 isoform X3 [K05221]
  POMC (102410708): pro-opiomelanocortin [K05228]
  AGRP (102406663): agouti related protein [K05231]
  TAC1 (102404401): protachykinin-1 isoform X1 [K05239]
  TAC3 (102393706): tachykinin-3 isoform X2 [K05240]
  TAC4 (102389351): tachykinin-4 [K05241]
  SLC1A1 (102410542): excitatory amino acid transporter 3 [K05612]
  SLC1A2 (102403158): excitatory amino acid transporter 2 isoform X2 [K05613]
  SLC1A3 (102416673): excitatory amino acid transporter 1 isoform X1 [K05614]
  SLC1A6 (102408618): excitatory amino acid transporter 4 isoform X2 [K05617]
  SLC1A7 (102411523): excitatory amino acid transporter 5 isoform X1 [K05618]
  DRD5 (102404024): D(1B) dopamine receptor [K05840]
  PLCB2 (102389945): 1-phosphatidylinositol 4,5-bisphosphate phosphodiesterase beta-2 isoform X1 [K05858; EC 3.1.4.11]
  PLCB1 (102405830): 1-phosphatidylinositol 4,5-bisphosphate phosphodiesterase beta-1 isoform X2 [K05858; EC 3.1.4.11]
  PLCB4 (102412320): 1-phosphatidylinositol 4,5-bisphosphate phosphodiesterase beta-4 isoform X3 [K05858; EC 3.1.4.11]
  PLCB3 (102413748): 1-phosphatidylinositol 4,5-bisphosphate phosphodiesterase beta-3 isoform X1 [K05858; EC 3.1.4.11]
  GNB3 (102414827): guanine nucleotide-binding protein G(I)/G(S)/G(T) subunit beta-3 [K07825]
  GNG2 (102412203): guanine nucleotide-binding protein G(I)/G(S)/G(O) subunit gamma-2 isoform X2 [K07826]
  ADCY1 (102415323): adenylate cyclase type 1 [K08041; EC 4.6.1.1]
  ADCY2 (102412622): adenylate cyclase type 2 [K08042; EC 4.6.1.1]
  ADCY3 (102407976): adenylate cyclase type 3 isoform X1 [K08043; EC 4.6.1.1]
  ADCY4 (102408103): adenylate cyclase type 4 isoform X2 [K08044; EC 4.6.1.1]
  ADCY5 (102405387): adenylate cyclase type 5 [K08045; EC 4.6.1.1]
  ADCY6 (102407637): adenylate cyclase type 6 isoform X1 [K08046; EC 4.6.1.1]
  ADCY7 (102410456): adenylate cyclase type 7 isoform X1 [K08047; EC 4.6.1.1]
  ADCY8 (102395302): adenylate cyclase type 8 isoform X3 [K08048; EC 4.6.1.1]
  ADCY9 (102404282): adenylate cyclase type 9 [K08049; EC 4.6.1.1]
  SLC18A2 (102408717): synaptic vesicular amine transporter isoform X1 [K08155]
  SLC18A1 (102409259): chromaffin granule amine transporter [K08155]
  P2RY11 (123327503): P2Y purinoceptor 11 [K08387]
  P2RY13 (102408598): P2Y purinoceptor 13 [K08388]
  SLC17A8 (102390711): vesicular glutamate transporter 3 [K12302]
  SLC17A7 (102403879): vesicular glutamate transporter 1 [K12302]
  SLC17A6 (102411760): vesicular glutamate transporter 2 [K12302]
  SLC17A9 (102409225): solute carrier family 17 member 9 [K12303]
  SLC5A7 (102412906): high affinity choline transporter 1 [K14387]
  SLC18A3 (102405514): vesicular acetylcholine transporter [K14636]
  SLC32A1 (112578712): vesicular inhibitory amino acid transporter [K15015]
  PDYN (102407674): proenkephalin-B [K15840]
  PENK (102413430): proenkephalin A [K18832]
  PENK (123464946): proenkephalin-A [K18832]
  PRKCB (102407189): protein kinase C beta type isoform X2 [K19662; EC 2.7.11.13]
  PRKCG (102397646): protein kinase C gamma type [K19663; EC 2.7.11.13]
  PNOC (102398699): prepronociceptin isoform X2 [K25696]
  OGFRL1 (102393880): opioid growth factor receptor [K27951]
  OGFR (123464894): opioid growth factor receptor [K27951]
